Fatty acid beta-oxidation in Actinomadura hallensis

Class: Lipid metabolism. Proteins placed by automatic annotation (unreviewed entries).

Member: 3-hydroxyacyl-CoA dehydrogenase (EC 1.1.1.35). Genes: FHX41_1978 (A0A543ICM0)
  a (3S)-3-hydroxyacyl-CoA + NAD(+) = a 3-oxoacyl-CoA + NADH + H(+) [RHEA:22432]
Other members. Genes: FHX41_3242 (A0A543IG58)
